Predicted complex MBOAT2-SLC22A2
Organism: Homo sapiens
Complex Portal accession: CPX-15876

Components:
- SLC22A2 (Solute carrier family 22 member 2, UniProt O15244)
- MBOAT2 (Membrane-bound glycerophospholipid O-acyltransferase 2, UniProt Q6ZWT7)

hu.MAP: huMAP3_04207.1
Evidence: machine learning method evidence used in automatic assertion (ECO:0008004)